Target: A6K0F7
Organism: Rattus norvegicus (translated from human by orthology)
Evidence: text mining, prediction, high-throughput screens or automatic expansion of pathway diagrams; not curated as such by hand
Identifier: A6K0F7

Text-mined or predicted regulation:
1. Transcription factors without a cited paper, each regulates transcription of A6K0F7: A0A0G2K331, A0A8I6AE94, Foxk2, Hes1, Hinfp, Irf9, Nrif1, Tead2, Zfp644 [ReMap, DoRothEA confidence D]; A0A8I5ZMQ8, Egr1, Ets1, Hnf4a, Prdm14 [PAZAR, DoRothEA confidence D]; A6IXY6, A6K7B1, A6KID6, Cebpb, Ep300, Fosl2, Foxa1, Max, Myc, Tfap2a, Tfap2c, Usf2 [ENCODE-distal]; Gata2, Zbtb7a [ENCODE-proximal]